A KEGG organism pathway
Organism: Bacteroides thetaiotaomicron VPI-5482 (Prokaryotes > Bacteria > Bacteroidota > Bacteroides)
The steps and any description are KEGG's general ones. This genome's genes are matched to them by orthology.

Interactions and regulation (reference wiring, genes placed by orthology)
* Key: -> activation, -| inhibition, => induced expression, =| repressed expression, --- binding, -+- dissociation, ..> indirect effect, -/- lost interaction, ... state change.
* BT_0298 [acrA] group (BT_0298 [acrA], BT_0304 [acrA], BT_0669 [acrA], BT_1967 [acrA], BT_2251 [acrA], BT_2687 [acrA], BT_2940 [acrA], BT_3339 [acrA]) --- BT_0299 [acrB] group (BT_0299 [acrB], BT_0305 [acrB], BT_0670 [acrB], BT_1966 [acrB], BT_2252 [acrB], BT_2686 [acrB], BT_2941 [acrB], BT_3338 [acrB])
* the complex of BT_0298 [acrA] group + BT_0299 [acrB] group --- BT_0297 [tolC] group (BT_0297 [tolC], BT_0671 [tolC], BT_0857 [tolC], BT_0954 [tolC], BT_1212 [tolC], BT_1250 [tolC], BT_1267 [tolC], BT_1468 [tolC], BT_1530 [tolC], BT_1695 [tolC], BT_2117 [tolC], BT_2253 [tolC], BT_2498 [tolC], BT_2688 [tolC], BT_2795 [tolC], BT_3905 [tolC])
* BT_4205 [lpxA] -> KDO2-lipid A

Genes
* BT_1922: putative N-acetylmuramoyl-L-alanine amidase [K01448; EC 3.5.1.28]
* BT_2141: putative N-acetylmuramoyl-L-alanine amidase amiA [K01448; EC 3.5.1.28]
* BT_4443: N-acetylmuramoyl alanine amidase [K01448; EC 3.5.1.28]
* BT_0298: cation efflux system protein (outer membrane protein) [K03585]
* BT_0304: acriflavine resistance protein A precursor [K03585]
* BT_0669: putative cation efflux system protein [K03585]
* BT_1967: multidrug efflux protein [K03585]
* BT_2251: putative membrane fusion protein precursor [K03585]
* BT_2687: cation efflux system protein [K03585]
* BT_2940: multidrug resistance protein [K03585]
* BT_3339: AcrA/AcrE family multidrug resistance protein [K03585]
* BT_0299: cation efflux system (AcrB/AcrD/AcrF family) [K18138]
* BT_0305: putative aminoglycoside efflux pump (Acriflavine resistance protein) [K18138]
* BT_0670: putative cation efflux system [K18138]
* BT_1966: multidrug resistance protein, AcrB/AcrD family [K18138]
* BT_2252: multidrug efflux membrane fusion protein [K18138]
* BT_2686: putative cation efflux transporter [K18138]
* BT_2941: multidrug resistance protein mexB (multidrug-efflux protein) [K18138]
* BT_3338: AcrB/AcrD family multidrug resistance protein [K18138]
* BT_0297: putative outer membrane lipoprotein silC precursor [K12340]
* BT_0671: outer membrane protein TolC, putative [K12340]
* BT_0857: outer membrane protein TolC, putative [K12340]
* BT_0954: putative outer membrane protein [K12340]
* BT_1212: outer membrane efflux protein [K12340]
* BT_1250: conserved hypothetical protein, putative outer membrane efflux protein [K12340]
* BT_1267: outer membrane protein [K12340]
* BT_1468: putative outer membrane efflux protein [K12340]
* BT_1530: putative outer membrane protein OprM precursor [K12340]
* BT_1695: outer membrane efflux protein [K12340]
* BT_2117: outer membrane protein, putative [K12340]
* BT_2253: putative outer membrane protein TolC [K12340]
* BT_2498: putative outer membrane efflux protein [K12340]
* BT_2688: outer membrane efflux protein [K12340]
* BT_2795: outer membrane efflux protein precursor [K12340]
* BT_3905: putative alkaline protease aprF [K12340]
* BT_4205: acyl-[acyl-carrier-protein]--UDP-N-acetylglucosamine O-acyltransferase [K00677; EC 2.3.1.129]

Name of this pathway: Cationic antimicrobial peptide (CAMP) resistance - Bacteroides thetaiotaomicron VPI-5482
KEGG pathway bth01503
Class: Human Diseases > Drug resistance: antimicrobial

Cationic antimicrobial peptides (CAMPs) play an important role in host defense against microbial infection and are key components of the innate immune response. These are found among all classes of life ranging from prokaryotes to humans. In addition to the natural peptides, thousands of synthetic variants have been produced. CAMPs weaken the integrity of the bacterial inner and outer membranes and subsequently kill bacterial cells. On the other hand, bacteria have developed a number of mechanisms against CAMPs. These resistance mechanisms include decreased affinity to CAMPs by substitution of anionic cell surface constituents with cationic molecules; biosynthesis and crosslinking of cell envelope components; external trapping mechanisms that bind or neutralize the CAMPs by direct secretion of proteins, or the release of CAMPs binding molecules from the host cell surface; membrane efflux pumps; and production of peptidases.
